Bacterial secretion system - Corynebacterium propinquum
KEGG pathway cprp03070
Organism: Corynebacterium propinquum (Prokaryotes > Bacteria > Actinomycetota > Corynebacterium)
Genes are placed on KEGG's reference pathway by orthology. The organism may not use every step.
Class: Environmental Information Processing > Membrane transport

## Genes
secD (I6I69_00470): protein translocase subunit SecD [K03072]
secF (I6I69_00465): protein translocase subunit SecF [K03074]
secE (I6I69_03730): preprotein translocase subunit SecE [K03073]
secG (I6I69_00180): preprotein translocase subunit SecG [K03075]
secY (I6I69_03460): preprotein translocase subunit SecY [K03076]
yajC (I6I69_00475): preprotein translocase subunit YajC [K03210]
yidC (I6I69_04910): membrane protein insertase YidC [K03217]
yidC (I6I69_05640): membrane protein insertase YidC [K03217]
secA (I6I69_08505): preprotein translocase subunit SecA [K03070; EC 7.4.2.8]
secA2 (I6I69_10820): accessory Sec system translocase SecA2 [K03070; EC 7.4.2.8]
ftsY (I6I69_01225): signal recognition particle-docking protein FtsY [K03110]
ffh (I6I69_01180): signal recognition particle protein [K03106; EC 3.6.5.4]
tatA (I6I69_10930): Sec-independent protein translocase subunit TatA [K03116]
tatB (I6I69_09805): twin-arginine translocase subunit TatB [K03117]
tatC (I6I69_10925): twin-arginine translocase subunit TatC [K03118]
